Wybutosine-tRNA(Phe) biosynthesis in Thalassiosira pseudonana

Class: tRNA modification. Proteins placed by automatic annotation (unreviewed entries).

Member: tRNA 4-demethylwyosine synthase (AdoMet-dependent) (EC 4.1.3.44). Genes: THAPS_13378 (B5YME4)
  N(1)-methylguanosine(37) in tRNA(Phe) + pyruvate + S-adenosyl-L-methionine = 4-demethylwyosine(37) in tRNA(Phe) + 5'-deoxyadenosine + L-methionine + CO2 + H2O [RHEA:36347]
